# Toll-like receptor signaling pathway - Polistes canadensis
KEGG pathway pcf04620
Organism: Polistes canadensis (Eukaryotes > Animals > Insects > Hymenoptera)
Derived from the reference map by orthology, which does not show that the pathway is active here.
Class: Organismal Systems > Immune system

Specific families of pattern recognition receptors are responsible for detecting microbial pathogens and generating innate immune responses. Toll-like receptors (TLRs) are membrane-bound receptors identified as homologs of Toll in Drosophila. Mammalian TLRs are expressed on innate immune cells, such as macrophages and dendritic cells, and respond to the membrane components of Gram-positive or Gram-negative bacteria. Pathogen recognition by TLRs provokes rapid activation of innate immunity by inducing production of proinflammatory cytokines and upregulation of costimulatory molecules. TLR signaling pathways are separated into two groups: a MyD88-dependent pathway that leads to the production of proinflammatory cytokines with quick activation of NF-{kappa}B and MAPK, and a MyD88-independent pathway associated with the induction of IFN-beta and IFN-inducible genes, and maturation of dendritic cells with slow activation of NF-{kappa}B and MAPK.

Interactions and regulation (reference wiring, genes placed by orthology)
Key: -> activation, -| inhibition, => induced expression, =| repressed expression, --- binding, -+- dissociation, ..> indirect effect, -/- lost interaction, ... state change.
Pi3K92E/Pi3K21B -> Akt (indirect effect)
Akt -> Rel (indirect effect)
Myd88 -> Fadd; the complex of pll + tub
Fadd -> Dredd
the complex of pll + tub -> Traf6
Traf6 -> 106793886 [MAP3K7]
106793886 [MAP3K7] -> IKKbeta; lic; Mkk4/106787706 [MAP2K7] (phosphorylation)
IKKbeta phosphorylates cact
cact -| Rel
Mkk4/106787706 [MAP2K7] phosphorylates bsk
bsk phosphorylates 106790673 [JUN]/106790674 [JUN]
lic phosphorylates 106786367 [P38]
106786367 [P38] -> 106790673 [JUN]/106790674 [JUN]
Myd88 -> Traf6
106786985 [MAP3K7IP1] --- Tab2; 106793886 [MAP3K7]
IKKbeta -> Rel
Traf6 -> 106793886 [MAP3K7]
Dsor1 phosphorylates rl
rl -> 106790673 [JUN]/106790674 [JUN]
Myd88 -> pll
tub --- Traf6
tub -> pll (phosphorylation)

Genes
Pi3K92E (106789415): phosphatidylinositol 4,5-bisphosphate 3-kinase catalytic subunit delta isoform [K00922; EC 2.7.1.153]
CtsL4 (106790486): cathepsin L1-like isoform X1 [K01371; EC 3.4.22.38]
Fadd (106787442): FAS-associated death domain protein [K02373]
Rel (106785644): nuclear factor NF-kappa-B p100 subunit isoform X1 [K02580]
Pi3K21B (106792271): uncharacterized protein LOC106792271 [K02649]
Traf6 (106788531): TNF receptor-associated factor 6 [K03175; EC 2.3.2.27]
Dsor1 (106790392): dual specificity mitogen-activated protein kinase kinase dSOR1 [K04368; EC 2.7.12.2]
rl (106786258): mitogen-activated protein kinase 1 [K04371; EC 2.7.11.24]
Dredd (106791240): caspase-8-like [K04398; EC 3.4.22.61]
106786985: TAK1-binding protein 1 [K04403]
Tab2 (106784177): TAK1-binding protein 2 [K04404]
106793886: mitogen-activated protein kinase kinase kinase 7 [K04427; EC 2.7.11.25]
Mkk4 (106783911): mitogen-activated protein kinase kinase 4 [K04430; EC 2.7.12.2]
106787706: mitogen-activated protein kinase kinase 7 [K04431; EC 2.7.12.2]
lic (106788422): mitogen-activated protein kinase kinase 3 [K04432; EC 2.7.12.2]
bsk (106786247): stress-activated protein kinase JNK isoform X1 [K04440; EC 2.7.11.24]
106786367: mitogen-activated protein kinase 14B-like isoform X1 [K04441; EC 2.7.11.24]
106790673: transcription factor AP-1-like [K04448]
106790674: transcription factor AP-1-like [K04448]
Akt (106783605): RAC-gamma serine/threonine-protein kinase [K04456; EC 2.7.11.1]
Myd88 (106786257): myeloid differentiation primary response protein MyD88 [K04729]
pll (106793407): interleukin-1 receptor-associated kinase 1 [K04730; EC 2.7.11.1]
tub (106789276): interleukin-1 receptor-associated kinase 4 [K04733; EC 2.7.11.1]
cact (106787186): NF-kappa-B inhibitor cactus [K04734]
106786011: toll-interacting protein [K05402]
IKKepsilon (106789451): TANK-binding kinase 1 [K05410; EC 2.7.11.10]
IKKbeta (106785497): inhibitor of nuclear factor kappa-B kinase subunit alpha-like [K07209; EC 2.7.11.10]
